One subsystem of allMatrix (Yeast-Species-GEMs, otherchanges), a genome-scale metabolic model of Saccharomyces cerevisiae S288C: 18 reactions and 42 genes.

1. ATP adenylyltransferase, EC 2.7.7.5, 2.7.7.53
   ADP + GTP + H+ => P1-(5'-adenosyl),P4-(5'-guanosyl) tetraphosphate + phosphate  (cytoplasm)
   Genes: APA2 [YDR530C]

2. ATP adenylyltransferase, EC 2.7.7.5, 2.7.7.53
   GDP + GTP + H+ => P(1),P(4)-bis(5'-guanosyl) tetraphosphate + phosphate  (cytoplasm)
   Genes: APA2 [YDR530C]

3. O-acetylhomoserine (thiol)-lyase, EC 2.5.1.47, 2.5.1.49
   methanethiol + O-acetyl-L-homoserine => acetate + H+ + L-methionine  (cytoplasm)
   Genes: MET17 [YLR303W]

4. sulfate adenylyltransferase, EC 2.7.7.4
   ATP + H+ + sulphate => 5'-adenylyl sulfate + diphosphate  (cytoplasm)
   Genes: MET3 [YJR010W]

5. adenylyl-sulfate kinase, EC 2.7.1.25
   5'-adenylyl sulfate + ATP => 3'-phospho-5'-adenylyl sulfate + ADP + H+  (cytoplasm)
   Genes: MET14 [YKL001C]

6. phosphoadenylyl-sulfate reductase (thioredoxin), EC 1.8.4.8
   3'-phospho-5'-adenylyl sulfate + TRX1 => adenosine 3',5'-bismonophosphate + 2 H+ + sulphite + TRX1 disulphide  (cytoplasm)
   Genes: TRX2 [YGR209C] and MET16 [YPR167C]

7. 3',5'-bisphosphate nucleotidase, EC 3.1.3.7
   adenosine 3',5'-bismonophosphate + H2O => AMP + phosphate  (cytoplasm)
   Genes: MET22 [YOL064C]

8. sulfite reductase (NADPH2), EC 1.8.1.2
   5 H+ + 3 NADPH + sulphite => 3 H2O + hydrogen sulfide + 3 NADP(+)  (cytoplasm)
   Genes: MET10 [YFR030W] and MET5 [YJR137C]

9. cysteine synthase, EC 2.5.1.47, 2.5.1.49
   hydrogen sulfide + O-acetyl-L-serine => acetate + H+ + L-cysteine  (cytoplasm)
   Genes: MET17 [YLR303W]

10. cystathionine gamma-synthase, EC 2.5.1.48
   L-cysteine + O-acetyl-L-homoserine => acetate + H+ + L-cystathionine  (cytoplasm)
   Genes: YML082W

11. O-acetylhomoserine (thiol)-lyase, EC 2.5.1.47, 2.5.1.49
   hydrogen sulfide + O-acetyl-L-homoserine => acetate + H+ + L-homocysteine  (cytoplasm)
   Genes: MET17 [YLR303W]

12. sulfate adenylyltransferase (ADP), EC 2.7.7.5, 2.7.7.53
   ADP + H+ + sulphate => 5'-adenylyl sulfate + phosphate  (cytoplasm)
   Genes: APA2 [YDR530C]

13. (R)-lactate:ferricytochrome-c 2-oxidoreductase, EC 1.1.2.4, 1.1.99.-
   (R)-lactate [cytoplasm] + 2 ferricytochrome c [mitochondrion] => 2 ferrocytochrome c [mitochondrion] + pyruvate [cytoplasm]
   Genes: (DLD1 [YDL174C] and CYC7 [YEL039C]) or (CYC7 [YEL039C] and DLD2 [YDL178W])

14. ferrocytochrome-c:hydrogen-peroxide oxidoreductase, EC 1.11.1.5
   2 ferrocytochrome c + hydrogen peroxide => 2 ferricytochrome c + 2 H2O  (mitochondrion)
   Genes: CYC7 [YEL039C] and CCP1 [YKR066C]

15. (R)-lactate:ferricytochrome-c 2-oxidoreductase, EC 1.1.2.4, 1.1.99.-
   (R)-lactate + 2 ferricytochrome c => 2 ferrocytochrome c + pyruvate  (mitochondrion)
   Genes: DLD2 [YDL178W] and CYC7 [YEL039C]

16. ferrocytochrome-c:oxygen oxidoreductase, EC 1.9.3.1
   ferrocytochrome c [mitochondrion] + 1.266 H+ [mitochondrion] + 0.25 oxygen [mitochondrion] => ferricytochrome c [mitochondrion] + 0.633 H+ [cytoplasm] + 0.5 H2O [mitochondrion]
   Genes: (COX1 [Q0045] and COX2 [Q0250] and COX3 [Q0275] and COX9 [YDL067C] and CYC7 [YEL039C] and COX4 [YGL187C] and COX13 [YGL191W] and COX6 [YHR051W] and COX5A [YNL052W] and RIC1 [YLR039C] and COX8 [YLR395C] and COX7 [YMR256C]) or (COX1 [Q0045] and COX2 [Q0250] and COX3 [Q0275] and COX9 [YDL067C] and COX23 [YHR116W] and COX20 [YDR231C] and COX18 [YGR062C] and YCR087C-A and COX11 [YPL132W] and COX19 [YLL018C-A])

17. (S)-lactate:ferricytochrome-c 2-oxidoreductase, EC 1.1.2.3
   (S)-lactate [cytoplasm] + 2 ferricytochrome c [mitochondrion] => 2 ferrocytochrome c [mitochondrion] + pyruvate [cytoplasm]
   Genes: CYC7 [YEL039C] and CYB2 [YML054C]

18. ubiquinol:ferricytochrome c reductase, EC 1.10.2.2
   2 ferricytochrome c [mitochondrion] + 1.266 H+ [mitochondrion] + ubiquinol-6 [mitochondrion] => 2 ferrocytochrome c [mitochondrion] + 2.532 H+ [cytoplasm] + ubiquinone-6 [mitochondrion]
   Genes: BI3 [Q0115] and COR1 [YBL045C] and QCR7 [YDR529C] and RIP1 [YEL024W] and CYC7 [YEL039C] and QCR6 [YFR033C] and QCR9 [YGR183C] and QCR10 [YHR001W-A] and QCR8 [YJL166W] and CYT1 [YOR065W] and QCR2 [YPR191W]

Subsystem: Sulfur metabolism